Organism: Jonquetella anthropi DSM 22815. Proteins placed by automatic annotation (unreviewed entries).

Sub-pathway: L-threonine from L-aspartate
Step 1 of 5: aspartate kinase (EC 2.7.2.4). Genes: JonanDRAFT_1212 (H0ULT7)
  L-aspartate + ATP = 4-phospho-L-aspartate + ADP [RHEA:23776]

Pathway: L-threonine biosynthesis (amino-acid biosynthesis) in Jonquetella anthropi DSM 22815.
